Organism: Nitrospira moscoviensis. Proteins placed by automatic annotation (unreviewed entries).

Sub-pathway: N(2)-acetyl-L-ornithine from L-glutamate
Step 1 of 4: amino-acid N-acetyltransferase (EC 2.3.1.1); glutamate N-acetyltransferase (EC 2.3.1.35). Genes: argJ (NITMOv2_1759, A0A0K2GBD1)
  L-glutamate + acetyl-CoA = N-acetyl-L-glutamate + CoA + H(+) [RHEA:24292]
  N(2)-acetyl-L-ornithine + L-glutamate = N-acetyl-L-glutamate + L-ornithine [RHEA:15349]
Step 2 of 4: acetylglutamate kinase (EC 2.7.2.8). Genes: argB (NITMOv2_0216, A0A0K2G6U8)
  N-acetyl-L-glutamate + ATP = N-acetyl-L-glutamyl 5-phosphate + ADP [RHEA:14629]
Step 3 of 4: N-acetyl-gamma-glutamyl-phosphate reductase (EC 1.2.1.38). Genes: argC (NITMOv2_1760, A0A0K2GB54)
  N-acetyl-L-glutamate 5-semialdehyde + phosphate + NADP(+) = N-acetyl-L-glutamyl 5-phosphate + NADPH + H(+) [RHEA:21588]
Step 4 of 4: acetylornithine transaminase (EC 2.6.1.11). Genes: argD (NITMOv2_0399, A0A0K2G7C3)
  N(2)-acetyl-L-ornithine + 2-oxoglutarate = N-acetyl-L-glutamate 5-semialdehyde + L-glutamate [RHEA:18049]

Sub-pathway: carbamoyl phosphate from bicarbonate
Step 1 of 1: carbamoyl-phosphate synthase (glutamine-hydrolyzing) (EC 6.3.5.5). Genes: carA (NITMOv2_3324, A0A0K2GGG2)
  hydrogencarbonate + L-glutamine + 2 ATP + H2O = carbamoyl phosphate + L-glutamate + 2 ADP + phosphate + 2 H(+) [RHEA:18633]
  L-glutamine + H2O = L-glutamate + NH4(+) [RHEA:15889]
Step 1 of 1: carbamoyl-phosphate synthase (glutamine-hydrolyzing) (EC 6.3.5.5); carbamoyl-phosphate synthase (ammonia) (EC 6.3.4.16). Genes: carB (NITMOv2_3321, A0A0K2GFT3)
  hydrogencarbonate + L-glutamine + 2 ATP + H2O = carbamoyl phosphate + L-glutamate + 2 ADP + phosphate + 2 H(+) [RHEA:18633]
  hydrogencarbonate + NH4(+) + 2 ATP = carbamoyl phosphate + 2 ADP + phosphate + 2 H(+) [RHEA:18029]

Sub-pathway: L-arginine from L-ornithine and carbamoyl phosphate
Step 2 of 3: argininosuccinate synthase (EC 6.3.4.5). Genes: argG (NITMOv2_0401, A0A0K2G8A9)
  L-citrulline + L-aspartate + ATP = 2-(N(omega)-L-arginino)succinate + AMP + diphosphate + H(+) [RHEA:10932]
Step 3 of 3: argininosuccinate lyase (EC 4.3.2.1). Genes: argH (NITMOv2_0402, A0A0K2G7A4)
  2-(N(omega)-L-arginino)succinate = fumarate + L-arginine [RHEA:24020]

Pathway: L-arginine biosynthesis (amino-acid biosynthesis) in Nitrospira moscoviensis.
